Pyruvate metabolism in Methanococcoides methylutens MM1
Subsystem of KBase model GCF_000970325.1, a genome-scale metabolic model of Methanococcoides methylutens MM1. It holds 4 reactions and 5 genes.
The model file names no subsystems; reactions are grouped by the subsystem or pathway that their identifiers have in BiGG, VMH, KEGG or MetaCyc, so a group may be only a fragment of its pathway.

1. ATP:pyruvate,water phosphotransferase (rxn00147_c0), EC 2.7.9.2
   H2O + ATP + Pyruvate → Phosphate + AMP + Phosphoenolpyruvate + 3 H+  (cytosol)
   Genes: MCMEM_RS07270 and ppsA [MCMEM_RS04970]
   KEGG R00199

2. phosphate:oxaloacetate carboxy-lyase (adding phosphate;phosphoenolpyruvate-forming) (rxn00251_c0), EC 4.1.1.31
   Phosphate + Oxaloacetate + H+ ⇌ H2O + CO2 + Phosphoenolpyruvate  (cytosol)
   Genes: ppcA [MCMEM_RS11295]
   KEGG R00345

3. ATP:pyruvate,phosphate phosphotransferase (rxn00151_c0), EC 2.7.9.1
   ATP + Phosphate + Pyruvate ⇌ PPi + AMP + Phosphoenolpyruvate + 2 H+  (cytosol)
   Genes: ppdK [MCMEM_RS07825]
   KEGG R00206

4. Acetyl phosphate phosphohydrolase (rxn00227_c0), EC 3.6.1.7
   H2O + Acetylphosphate → Phosphate + Acetate + H+  (cytosol)
   Genes: MCMEM_RS09535
   KEGG R00317